L-arginine degradation via ADI pathway in Streptomyces genisteinicus

Class: Amino-acid degradation. Proteins placed by automatic annotation (unreviewed entries).

Sub-pathway: carbamoyl phosphate from L-arginine
Step 1 of 2: arginine deiminase (EC 3.5.3.6). Genes: arcA (IAG43_25310, A0A7H0HZF3), arcA (IAG43_31675, A0A7H0I2K0)
  L-arginine + H2O = L-citrulline + NH4(+) [RHEA:19597]
